Secondary metabolism

Organism: Fragaria vesca
Source: Plant Reactome R-FVE-2744344; GO: secondary metabolite biosynthetic process (GO:0044550)

Inferred computationally, by protein orthology, from the curated rice pathway; names of forms and residue numbers follow that pathway's proteins.

Part of: Metabolism and regulation
Child pathways:
- 13-LOX and 13-HPL pathway
- Anthocyanin biosynthesis (delphinidin 3-O-glucoside)
- Anthocyanin biosynthesis (pelargonidin 3-O-glucoside, cyanidin 3-O-glucoside)
- Capsidiol biosynthesis
- Carotenoid biosynthesis
- Coumarin biosynthesis (via 2-coumarate)
- Divinyl ether biosynthesis II (13-LOX)
- Ent-kaurene biosynthesis
- Flavonoid biosynthesis
- Galactosylcyclitol biosynthesis
- Gentiodelphin biosynthesis
- Geranylgeranyldiphosphate biosynthesis II (plastidic)
- Hydroxycinnamic acid serotonin amides biosynthesis
- Kievitone biosynthesis
- Lactucaxanthin biosynthesis
- Leucodelphinidin biosynthesis
- Leucopelargonidin and leucocyanidin biosynthesis
- Linear furanocoumarin biosynthesis
- Maackiain biosynthesis
- Medicarpin biosynthesis
- Mevalonate pathway
- Momilactone biosynthesis
- Monoterpene biosynthesis
- Myo-inositol biosynthesis
- Oleoresin monoterpene volatiles biosynthesis
- Oleoresin sesquiterpene volatiles biosynthesis
- Oryzalexin A-F biosynthesis
- Oryzalexin S biosynthesis
- Oryzalide A biosynthesis
- Phaseic acid biosynthesis
- Phenylpropanoid biosynthesis, initial reactions
- Phenylpropanoid biosynthesis
- Phytic acid biosynthesis
- Phytyl-PP biosynthesis
- Pinobanksin biosynthesis
- Polyisoprenoid biosynthesis
- Resveratrol biosynthesis
- Salicylate biosynthesis
- Secologanin and strictosidine biosynthesis
- Sterol biosynthesis
- Suberin biosynthesis
- Tricin biosynthesis
- UDP-N-acetylgalactosamine biosynthesis
- Wighteone and luteone biosynthesis

Participating genes (sub-pathways included) (192): mrna00204.1-v1.0-hybrid, mrna00370.1-v1.0-hybrid, mrna00757.1-v1.0-hybrid, mrna00822.1-v1.0-hybrid, mrna00959.1-v1.0-hybrid, mrna01502.1-v1.0-hybrid, mrna01556.1-v1.0-hybrid, mrna01674.1-v1.0-hybrid, mrna01812.1-v1.0-hybrid, mrna01943.1-v1.0-hybrid, mrna02063.1-v1.0-hybrid, mrna02213.1-v1.0-hybrid, mrna02388.1-v1.0-hybrid, mrna02421.1-v1.0-hybrid, mrna02422.1-v1.0-hybrid, mrna03135.1-v1.0-hybrid, mrna03249.1-v1.0-hybrid, mrna03251.1-v1.0-hybrid, mrna03269.1-v1.0-hybrid, mrna03282.1-v1.0-hybrid, mrna03345.1-v1.0-hybrid, mrna03784.1-v1.0-hybrid, mrna03835.1-v1.0-hybrid, mrna03857.1-v1.0-hybrid, mrna03858.1-v1.0-hybrid, mrna03859.1-v1.0-hybrid, mrna04257.1-v1.0-hybrid, mrna04258.1-v1.0-hybrid, mrna04259.1-v1.0-hybrid, mrna04261.1-v1.0-hybrid, mrna04262.1-v1.0-hybrid, mrna04264.1-v1.0-hybrid, mrna04266.1-v1.0-hybrid, mrna04837.1-v1.0-hybrid, mrna05008.1-v1.0-hybrid, mrna05255.1-v1.0-hybrid, mrna05306.1-v1.0-hybrid, mrna05317.1-v1.0-hybrid, mrna06363.1-v1.0-hybrid, mrna06686.1-v1.0-hybrid, mrna07378.1-v1.0-hybrid, mrna07715.1-v1.0-hybrid, mrna08070.1-v1.0-hybrid, mrna08353.1-v1.0-hybrid, mrna08587.1-v1.0-hybrid, mrna08782.1-v1.0-hybrid, mrna08835.1-v1.0-hybrid, mrna08881.1-v1.0-hybrid, mrna09410.1-v1.0-hybrid, mrna09548.1-v1.0-hybrid, mrna09753.1-v1.0-hybrid, mrna09971.1-v1.0-hybrid, mrna09972.1-v1.0-hybrid, mrna09977.1-v1.0-hybrid, mrna09985.1-v1.0-hybrid, mrna09987.1-v1.0-hybrid, mrna10196.1-v1.0-hybrid, mrna10520.1-v1.0-hybrid, mrna10931.1-v1.0-hybrid, mrna10965.1-v1.0-hybrid, mrna10966.1-v1.0-hybrid, mrna11126.1-v1.0-hybrid, mrna11602.1-v1.0-hybrid, mrna11733.1-v1.0-hybrid, mrna11879.1-v1.0-hybrid, mrna11880.1-v1.0-hybrid, mrna12016.1-v1.0-hybrid, mrna12092.1-v1.0-hybrid, mrna12094.1-v1.0-hybrid, mrna12151.1-v1.0-hybrid, mrna12523.1-v1.0-hybrid, mrna12551.1-v1.0-hybrid, mrna12563.1-v1.0-hybrid, mrna12601.1-v1.0-hybrid, mrna12609.1-v1.0-hybrid, mrna13004.1-v1.0-hybrid, mrna13067.1-v1.0-hybrid, mrna13540.1-v1.0-hybrid, mrna13541.1-v1.0-hybrid, mrna13987.1-v1.0-hybrid, mrna14193.1-v1.0-hybrid, mrna14436.1-v1.0-hybrid, mrna14611.1-v1.0-hybrid, mrna14889.1-v1.0-hybrid, mrna15314.1-v1.0-hybrid, mrna15341.1-v1.0-hybrid, mrna15533.1-v1.0-hybrid, mrna15568.1-v1.0-hybrid, mrna15663.1-v1.0-hybrid, mrna15845.1-v1.0-hybrid, mrna15877.1-v1.0-hybrid, mrna16378.1-v1.0-hybrid, mrna16518.1-v1.0-hybrid, mrna16740.1-v1.0-hybrid, mrna16810.1-v1.0-hybrid, mrna16820.1-v1.0-hybrid, mrna17114.1-v1.0-hybrid, mrna17368.1-v1.0-hybrid, mrna17369.1-v1.0-hybrid, mrna17371.1-v1.0-hybrid, mrna17781.1-v1.0-hybrid, mrna18199.1-v1.0-hybrid, mrna18240.1-v1.0-hybrid, mrna18341.1-v1.0-hybrid, mrna18606.1-v1.0-hybrid, mrna18872.1-v1.0-hybrid, mrna18898.1-v1.0-hybrid, mrna18931.1-v1.0-hybrid, mrna18932.1-v1.0-hybrid, mrna18934.1-v1.0-hybrid, mrna19166.1-v1.0-hybrid, mrna19401.1-v1.0-hybrid, mrna19489.1-v1.0-hybrid, mrna19626.1-v1.0-hybrid, mrna19690.1-v1.0-hybrid, mrna19699.1-v1.0-hybrid, mrna19701.1-v1.0-hybrid, mrna19848.1-v1.0-hybrid, mrna20048.1-v1.0-hybrid, mrna20288.1-v1.0-hybrid, mrna20295.1-v1.0-hybrid, mrna20639.1-v1.0-hybrid, mrna20640.1-v1.0-hybrid, mrna20641.1-v1.0-hybrid, mrna20642.1-v1.0-hybrid, mrna20643.1-v1.0-hybrid, mrna20644.1-v1.0-hybrid, mrna20645.1-v1.0-hybrid, mrna20980.1-v1.0-hybrid, mrna21138.1-v1.0-hybrid, mrna21436.1-v1.0-hybrid, mrna21692.1-v1.0-hybrid, mrna21899.1-v1.0-hybrid, mrna22172.1-v1.0-hybrid, mrna22207.1-v1.0-hybrid, mrna22571.1-v1.0-hybrid, mrna22707.1-v1.0-hybrid, mrna22708.1-v1.0-hybrid, mrna23252.1-v1.0-hybrid, mrna23261.1-v1.0-hybrid, mrna23597.1-v1.0-hybrid, mrna23657.1-v1.0-hybrid, mrna23782.1-v1.0-hybrid, mrna24025.1-v1.0-hybrid, mrna25801.1-v1.0-hybrid, mrna25986.1-v1.0-hybrid, mrna26018.1-v1.0-hybrid, mrna26302.1-v1.0-hybrid, mrna26320.1-v1.0-hybrid, mrna26425.1-v1.0-hybrid, mrna26499.1-v1.0-hybrid, mrna26825.1-v1.0-hybrid, mrna26826.1-v1.0-hybrid, mrna26944.1-v1.0-hybrid, mrna26947.1-v1.0-hybrid, mrna26949.1-v1.0-hybrid, mrna26987.1-v1.0-hybrid, mrna27138.1-v1.0-hybrid, mrna27140.1-v1.0-hybrid, mrna27799.1-v1.0-hybrid, mrna27801.1-v1.0-hybrid, mrna27914.1-v1.0-hybrid, mrna27958.1-v1.0-hybrid, mrna28093.1-v1.0-hybrid, mrna28401.1-v1.0-hybrid, mrna29017.1-v1.0-hybrid, mrna29184.1-v1.0-hybrid, mrna29194.1-v1.0-hybrid, mrna29347.1-v1.0-hybrid, mrna29348.1-v1.0-hybrid, mrna29356.1-v1.0-hybrid, mrna29502.1-v1.0-hybrid, mrna30140.1-v1.0-hybrid, mrna30296.1-v1.0-hybrid, mrna30965.1-v1.0-hybrid, mrna31329.1-v1.0-hybrid, mrna32226.1-v1.0-hybrid, mrna34032.1-v1.0-hybrid, mrna34065.1-v1.0-hybrid, mrna34068.1-v1.0-hybrid, mrna34081.1-v1.0-hybrid, mrna34411.1-v1.0-hybrid, mrna34454.1-v1.0-hybrid, mrna34602.1-v1.0-hybrid, mrna34739.1-v1.0-hybrid, mrna34740.1-v1.0-hybrid, mrna34741.1-v1.0-hybrid, mrna34742.1-v1.0-hybrid, mrna34743.1-v1.0-hybrid, mrna34810.1-v1.0-hybrid, mrna34811.1-v1.0-hybrid, mrna34987.1-v1.0-hybrid